IMP biosynthesis via salvage pathway in Corynebacterium frankenforstense DSM 45800

Class: Purine metabolism. Proteins placed by automatic annotation (unreviewed entries).

Sub-pathway: IMP from hypoxanthine
Step 1 of 1: hypoxanthine phosphoribosyltransferase (EC 2.4.2.8). Genes: CFRA_10355 (A0A1L7CUU3)
  IMP + diphosphate = hypoxanthine + 5-phospho-alpha-D-ribose 1-diphosphate [RHEA:17973]
  GMP + diphosphate = guanine + 5-phospho-alpha-D-ribose 1-diphosphate [RHEA:25424]
